gas6
Organism: Danio rerio

Receptors in cell-cell communication lists:
mertka: listed by CellChatDB, ConnectomeDB2025; GAS signalling; secreted signaling; inferred from the human pair; PMID 27801848, 25074926, 8939948, 9160883
tyro3 (Tyrosine-protein kinase receptor TYRO3): listed by CellChatDB, ConnectomeDB2025; GAS signalling; secreted signaling; inferred from the human pair; PMID 27801848, 25074926, 8621659, 8939948
axl: listed by ConnectomeDB2025; inferred from the human pair; PMID 16362042, 25074926, 7854420, 8621659, 8939948